Organism: Vanilla planifolia
Source: MapMan bin assignment (PLAZA 5.0)

Genes assigned to this bin (2):
- HPP92_009532
- HPP92_009549

MapMan bin: Lipid metabolism > lipid trafficking > endoplasmic reticulum-plastid lipid transfer > lipid trafficking cofactor (TGD5)
Identifier: 5.8.2.4
Parent bin: Lipid metabolism > lipid trafficking > endoplasmic reticulum-plastid lipid transfer
